A KEGG organism pathway
Organism: Planctopirus ephydatiae (Prokaryotes > Bacteria > Planctomycetota > Planctopirus)
The steps and any description are KEGG's general ones. This genome's genes are matched to them by orthology.

## Reactions
Phosphonoacetaldehyde => Acetaldehyde. Phosphonoacetaldehyde + H2O <=> Acetaldehyde + Orthophosphate (R00747, EC 3.11.1.1). Catalysed by phosphonoacetaldehyde hydrolase: phnX (Spb1_01260).
Phosphonoacetaldehyde => Phosphonoacetate. Phosphonoacetaldehyde + NAD+ + H2O <=> Phosphonoacetate + NADH + H+ (R04251, EC 1.2.1.-). Catalysed by phosphonoacetaldehyde dehydrogenase: gapN (Spb1_02610).
alpha-D-Ribose 1,2-cyclic phosphate 5-phosphate => D-Ribose 1,5-bisphosphate. alpha-D-Ribose 1,2-cyclic phosphate 5-phosphate + H2O <=> D-Ribose 1,5-bisphosphate (R10205, EC 3.1.4.55). Catalysed by phosphoribosyl 1,2-cyclic phosphate phosphodiesterase: phnP (Spb1_30680).
N-Monomethyl-2-aminoethylphosphonate => Phosphonoacetaldehyde. N-Monomethyl-2-aminoethylphosphonate + Oxygen + H2O <=> Phosphonoacetaldehyde + Methylamine + Hydrogen peroxide (R13384, EC 1.5.3.27). Catalysed by 2-(methylaminoethyl)phosphonate oxidase: Spb1_08710.
2-Aminoethylphosphonate => Phosphonoacetaldehyde. 2-Aminoethylphosphonate + Oxygen + H2O <=> Phosphonoacetaldehyde + Ammonia + Hydrogen peroxide (R13389, EC 1.5.3.27). Catalysed by 2-(methylaminoethyl)phosphonate oxidase: Spb1_08710.

## Compounds on the reference map, across all species
Pyruvate; Acetate; Glycine; Formate; Phosphoenolpyruvate; Acetaldehyde; D-Ribose 5-phosphate; D-Ribose 1,5-bisphosphate; Methane; 3-Phosphonopyruvate; Phosphonoacetaldehyde; 2-Aminoethylphosphonate; L-Phosphinothricin; 2-Amino-3-phosphonopropanoate; CMP-2-aminoethylphosphonate; CMP-N-trimethyl-2-aminoethylphosphonate; Diacylglyceryl-2-aminoethylphosphonate; Diacylglyceryl-N-trimethyl-2-aminoethylphosphonate; Lipophosphonoglycan; (2-Amino-1-hydroxyethyl)phosphonate; N-Monomethyl-2-aminoethylphosphonate; N-Dimethyl-2-aminoethylphosphonate; Ceramide 2-aminoethylphosphonate; Phosphonoacetate; Ciliatocholate; 1-Carboxyvinyl carboxyphosphonate; 3-(Hydrohydroxyphosphoryl)pyruvate; 2-Hydroxyethylphosphonate; Hydroxymethylphosphonate; Phosphonoformate; Bialaphos; N-Trimethyl-2-aminoethylphosphonate; Rhizocticin B; 2-Oxo-4-phosphonobutanoate; FR 900098; Formylphosphonate; Rhizocticin A; Phosphonoformyl-CMP; 2-Phosphinomethylmalate; Deamino-alpha-keto-demethylphosphinothricin; N-Acetyldemethylphosphinothricin; N-Acetyldemethylphosphinothricin tripeptide; N-Acetylbialaphos; N-Acetylphosphinothricin; Rhizocticin C; Rhizocticin D; Demethylphosphinothricin; Methylphosphonate; alpha-D-Ribose 1-methylphosphonate 5-triphosphate; alpha-D-Ribose 1-methylphosphonate 5-phosphate; alpha-D-Ribose 1,2-cyclic phosphate 5-phosphate; D-Ribose 2,5-bisphosphate; 3-Phosphinomethylmalate; 2-Acetamidoethylphosphonate; N-Ethylacetamide; (R)-2-(Phosphonomethyl)malate

The pathway described above: Phosphonate and phosphinate metabolism - Planctopirus ephydatiae
KEGG pathway peh00440
Class: Metabolism > Metabolism of other amino acids

Natural products containing carbon-phosphorous bonds, so-called C-P compounds, are derivatives of phosphonate and phosphinate with substitution of alkyl group for hydrogen of phosphorus-hydrogen bonds. C-P compounds have been found in many organisms, but only protists and bacteria, mostly Actinobacteria, have biosynthetic capacity. A common reaction in the biosynthetic pathway is C-P bond forming reaction from phosphoenolpyruvate (PEP) to phosphonopyruvate (PnPy) catalyzed by PEP phosphomutase. 2-Aminoethylphosphonate (AEP) is the most abundant C-P compound in the natural world. AEP derivatives include phosphonoprotein, phosphonoglycan, and phosphonolipid. Other known C-P compounds are bioactive substances used in medicine (antibiotics) and agriculture (herbicide) such as fosfomycin, FR-33289, rhizocticin, and bialaphos.

## Related pathways
Glycolysis / Gluconeogenesis; Pentose phosphate pathway; Glycine, serine and threonine metabolism
